MapMan bin: Cell wall organisation > cellulose > cellulose modification > class-B endo-1,4-beta-glucanase
Species: Eucalyptus grandis
Database: MapMan bin assignment (PLAZA 5.0)
Identifier: 21.1.3.1
Parent bin: Cell wall organisation > cellulose > cellulose modification

Genes assigned to this bin (3):
- LOC104456737 (endoglucanase 17)
- LOC104433228 (endoglucanase 8)
- LOC104449794 (endoglucanase 3)
